A KEGG organism pathway
Organism: Paracoccus liaowanqingii (Prokaryotes > Bacteria > Alphaproteobacteria > Paracoccus)
Projected from a reference pathway through KEGG orthologs, so not all of it need apply to this organism.

[Reaction sequence 1]
Step 1: Uracil <=> 5,6-Dihydrouracil. 5,6-Dihydrouracil + NAD+ <=> Uracil + NADH + H+ (R00977, EC 1.3.1.1). Catalysed by dihydropyrimidine dehydrogenase (NAD+) subunit PreT: E4191_04160; dihydropyrimidine dehydrogenase (NAD+) subunit PreA: preA (E4191_04155).
Step 2: 5,6-Dihydrouracil <=> 3-Ureidopropionate. 5,6-Dihydrouracil + H2O <=> 3-Ureidopropionate (R02269, EC 3.5.2.2). Catalysed by dihydropyrimidinase: hydA (E4191_03525), hydA (E4191_03800), hydA (E4191_07470).
Step 3: 3-Ureidopropionate => beta-Alanine. 3-Ureidopropionate + H2O <=> beta-Alanine + CO2 + Ammonia (R00905, EC 3.5.1.6). Catalysed by beta-ureidopropionase / N-carbamoyl-L-amino-acid hydrolase: E4191_07465.
Step 4: New starting compound: Thymine <=> (R)-5,6-Dihydrothymine. (R)-5,6-Dihydrothymine + NAD+ <=> Thymine + NADH + H+ (R11026, EC 1.3.1.1). Catalysed by dihydropyrimidine dehydrogenase (NAD+) subunit PreT: E4191_04160; dihydropyrimidine dehydrogenase (NAD+) subunit PreA: preA.
Step 5: (R)-5,6-Dihydrothymine <=> (R)-3-Ureidoisobutyrate. (R)-5,6-Dihydrothymine + H2O <=> (R)-3-Ureidoisobutyrate (R03055, EC 3.5.2.2). Catalysed by dihydropyrimidinase: hydA.
Step 6: (R)-3-Ureidoisobutyrate => (R)-3-Amino-2-methylpropanoate. (R)-3-Ureidoisobutyrate + H2O <=> (R)-3-Amino-2-methylpropanoate + CO2 + Ammonia (R04666, EC 3.5.1.6). Catalysed by beta-ureidopropionase / N-carbamoyl-L-amino-acid hydrolase: E4191_07465.

[Reaction sequence 2]
Step 1: UMP <=> UDP. ATP + UMP <=> ADP + UDP (R00158, EC 2.7.4.22). Catalysed by uridylate kinase: E4191_08375.
Step 2: UDP <=> UTP. ATP + UDP <=> ADP + UTP (R00156, EC 2.7.4.6). Catalysed by nucleoside-diphosphate kinase: E4191_13655.
Step 3: UTP => CTP. ATP + UTP + Ammonia <=> ADP + Orthophosphate + CTP (R00571, EC 6.3.4.2). Catalysed by CTP synthase: E4191_02725. Alternatively: ATP + UTP + L-Glutamine + H2O <=> ADP + Orthophosphate + CTP + L-Glutamate (R00573, EC 6.3.4.2). Catalysed by CTP synthase: E4191_02725.
Step 4: CTP <=> CDP. ATP + CDP <=> ADP + CTP (R00570, EC 2.7.4.6). Catalysed by nucleoside-diphosphate kinase: E4191_13655.

[Reaction sequence 3]
Step 1: L-Glutamine => Carbamoyl phosphate. 2 ATP + L-Glutamine + HCO3- + H2O <=> 2 ADP + Orthophosphate + L-Glutamate + Carbamoyl phosphate (R00575, EC 6.3.5.5). Catalysed by carbamoyl-phosphate synthase large subunit: carB (E4191_00855); carbamoyl-phosphate synthase small subunit: carA (E4191_12225).
Step 2: Carbamoyl phosphate => N-Carbamoyl-L-aspartate. Carbamoyl phosphate + L-Aspartate <=> Orthophosphate + N-Carbamoyl-L-aspartate (R01397, EC 2.1.3.2). Catalysed by aspartate carbamoyltransferase catalytic subunit: E4191_13940.
Step 3: N-Carbamoyl-L-aspartate <=> (S)-Dihydroorotate. (S)-Dihydroorotate + H2O <=> N-Carbamoyl-L-aspartate (R01993, EC 3.5.2.3). Catalysed by dihydroorotase: pyrC (E4191_11285), E4191_13945.
Step 4: (S)-Dihydroorotate <=> Orotate. (S)-Dihydroorotate + Quinone <=> Orotate + Hydroquinone (R01868, EC 1.3.5.2). Catalysed by dihydroorotate dehydrogenase: E4191_06595.
Step 5: Orotate + 5-Phospho-alpha-D-ribose 1-diphosphate <=> Orotidine 5'-phosphate. Orotidine 5'-phosphate + Diphosphate <=> Orotate + 5-Phospho-alpha-D-ribose 1-diphosphate (R01870, EC 2.4.2.10). Catalysed by orotate phosphoribosyltransferase: E4191_11290.
Step 6: Orotidine 5'-phosphate => UMP. Orotidine 5'-phosphate <=> UMP + CO2 (R00965, EC 4.1.1.23). Catalysed by orotidine-5'-phosphate decarboxylase: pyrF (E4191_01305).

[Reaction sequence 4]
Step 1: UDP => dUDP. dUDP + Thioredoxin disulfide + H2O <=> Thioredoxin + UDP (R02018, EC 1.17.4.1). Catalysed by ribonucleoside-diphosphate reductase alpha chain: E4191_07045, E4191_08260.
Step 2: dUDP <=> dUTP. ATP + dUDP <=> ADP + dUTP (R02331, EC 2.7.4.6). Catalysed by nucleoside-diphosphate kinase: E4191_13655.
Step 3: dUTP => dUMP. dUTP + H2O <=> dUMP + Diphosphate (R02100, EC 3.6.1.23). Catalysed by dUTP diphosphatase: E4191_12100.
Step 4: dUMP => dTMP. 5,10-Methylenetetrahydrofolate + dUMP + NADPH + H+ <=> Tetrahydrofolate + dTMP + NADP+ (R06613, EC 2.1.1.148). Catalysed by thymidylate synthase (FAD): E4191_04380.
Step 5: dTMP => dTDP. ATP + dTMP <=> ADP + dTDP (R02094, EC 2.7.4.9). Catalysed by dTMP kinase: tmk (E4191_04585).
Step 6: dTDP <=> dTTP. ATP + dTDP <=> ADP + dTTP (R02093, EC 2.7.4.6). Catalysed by nucleoside-diphosphate kinase: E4191_13655.

[Reaction sequence 5]
Step 1: ADP => dADP. dADP + Thioredoxin disulfide + H2O <=> Thioredoxin + ADP (R02017, EC 1.17.4.1). Catalysed by ribonucleoside-diphosphate reductase alpha chain: E4191_07045, E4191_08260.
Step 2: dADP => dATP. ATP + dADP <=> ADP + dATP (R01137, EC 2.7.4.6). Catalysed by nucleoside-diphosphate kinase: E4191_13655.
Step 3: New starting compound: GDP => dGDP. dGDP + Thioredoxin disulfide + H2O <=> GDP + Thioredoxin (R02019, EC 1.17.4.1). Catalysed by ribonucleoside-diphosphate reductase alpha chain: E4191_07045, E4191_08260.
Step 4: dGDP => dGTP. ATP + dGDP <=> ADP + dGTP (R01857, EC 2.7.4.6). Catalysed by nucleoside-diphosphate kinase: E4191_13655.
Step 5: New starting compound: CDP => dCDP. dCDP + Thioredoxin disulfide + H2O <=> Thioredoxin + CDP (R02024, EC 1.17.4.1). Catalysed by ribonucleoside-diphosphate reductase alpha chain: E4191_07045, E4191_08260.
Step 6: dCDP <=> dCTP. ATP + dCDP <=> ADP + dCTP (R02326, EC 2.7.4.6). Catalysed by nucleoside-diphosphate kinase: E4191_13655.
Step 7: New starting compound: UDP => dUDP. Reaction R02018 (E4191_07045, E4191_08260), as in step 1 of reaction sequence 4.
Step 8: dUDP <=> dUTP. Reaction R02331 (E4191_13655), as in step 2 of reaction sequence 4.

[Further reactions]
  Uracil => UMP. UMP + Diphosphate <=> Uracil + 5-Phospho-alpha-D-ribose 1-diphosphate (R00966, EC 2.4.2.9). Catalysed by uracil phosphoribosyltransferase: E4191_06875.
  UMP => Uridine. UMP + H2O <=> Uridine + Orthophosphate (R00963, EC 3.1.3.5). Catalysed by 5'/3'-nucleotidase: surE (E4191_12770); 5'-nucleotidase / UDP-sugar diphosphatase: E4191_06605.
  Uracil <=> Pseudouridine 5'-phosphate. Uracil + D-Ribose 5-phosphate <=> Pseudouridine 5'-phosphate + H2O (R01055, EC 4.2.1.70). Catalysed by pseudouridylate synthase: E4191_08220.
  dUMP => dUDP. ATP + dUMP <=> ADP + dUDP (R02098, EC 2.7.4.9). Catalysed by dTMP kinase: tmk.
  dUMP => Deoxyuridine. dUMP + H2O <=> Deoxyuridine + Orthophosphate (R02102, EC 3.1.3.5, 3.1.3.89). Catalysed by 5'/3'-nucleotidase: surE; 5'-nucleotidase: E4191_15130; 5'-nucleotidase / UDP-sugar diphosphatase: E4191_06605.
  Deoxyuridine => dUMP. ATP + Deoxyuridine <=> ADP + dUMP (R02099, EC 2.7.1.21). Catalysed by thymidine kinase: E4191_04595.
  Deoxyuridine <=> Uracil. Deoxyuridine + Orthophosphate <=> Uracil + 2-Deoxy-D-ribose 1-phosphate (R02484, EC 2.4.2.4). Catalysed by thymidine phosphorylase: E4191_06860.
  dTMP => Thymidine. dTMP + H2O <=> Thymidine + Orthophosphate (R01569, EC 3.1.3.5, 3.1.3.89). Catalysed by 5'/3'-nucleotidase: surE; 5'-nucleotidase: E4191_15130; 5'-nucleotidase / UDP-sugar diphosphatase: E4191_06605.
  Thymidine => dTMP. ATP + Thymidine <=> ADP + dTMP (R01567, EC 2.7.1.21). Catalysed by thymidine kinase: E4191_04595.
  Thymidine <=> Thymine + 2-Deoxy-D-ribose 1-phosphate. Thymidine + Orthophosphate <=> Thymine + 2-Deoxy-D-ribose 1-phosphate (R01570, EC 2.4.2.4). Catalysed by thymidine phosphorylase: E4191_06860.
  dTTP => dTMP. dTTP + H2O <=> dTMP + Diphosphate (R11323, EC 3.6.1.9, 3.6.1.-). Catalysed by nucleoside triphosphate diphosphatase: mazG (E4191_11530); nucleoside triphosphate pyrophosphatase: maf (E4191_08725).
  UTP => UMP. UTP + H2O <=> UMP + Diphosphate (R00662, EC 3.6.1.9, 3.6.1.-). Catalysed by nucleoside triphosphate diphosphatase: mazG; nucleoside triphosphate pyrophosphatase: maf.
  CTP => CMP. CTP + H2O <=> CMP + Diphosphate (R00515, EC 3.6.1.9, 3.6.1.-). Catalysed by nucleoside triphosphate diphosphatase: mazG; nucleoside triphosphate pyrophosphatase: maf.
  CMP => Cytidine. CMP + H2O <=> Cytidine + Orthophosphate (R00511, EC 3.1.3.5). Catalysed by 5'/3'-nucleotidase: surE; 5'-nucleotidase / UDP-sugar diphosphatase: E4191_06605.
  CMP <=> CDP. ATP + CMP <=> ADP + CDP (R00512, EC 2.7.4.25). Catalysed by CMP/dCMP kinase: E4191_09350.
  dCMP => Deoxycytidine. dCMP + H2O <=> Deoxycytidine + Orthophosphate (R01664, EC 3.1.3.5, 3.1.3.89). Catalysed by 5'/3'-nucleotidase: surE; 5'-nucleotidase: E4191_15130; 5'-nucleotidase / UDP-sugar diphosphatase: E4191_06605.
  dCMP <=> dCDP. ATP + dCMP <=> ADP + dCDP (R01665, EC 2.7.4.25). Catalysed by CMP/dCMP kinase: E4191_09350.
  2'-Deoxy-5-hydroxymethylcytidine-5'-diphosphate => 2'-Deoxy-5-hydroxymethylcytidine-5'-triphosphate. 2'-Deoxy-5-hydroxymethylcytidine-5'-diphosphate + ATP <=> 2'-Deoxy-5-hydroxymethylcytidine-5'-triphosphate + ADP (R00139, EC 2.7.4.6). Catalysed by nucleoside-diphosphate kinase: E4191_13655.
  Deoxycytidine => Deoxyuridine. Deoxycytidine + H2O <=> Deoxyuridine + Ammonia (R02485, EC 3.5.4.5). Catalysed by cytidine deaminase: E4191_06855.
  dCTP => dUTP. dCTP + H2O <=> dUTP + Ammonia (R02325, EC 3.5.4.13). Catalysed by dCTP deaminase: E4191_13415.
  Cytidine => Uridine. Cytidine + H2O <=> Uridine + Ammonia (R01878, EC 3.5.4.5). Catalysed by cytidine deaminase: E4191_06855.
  2',3'-Cyclic UMP => 3'-UMP. 2',3'-Cyclic UMP + H2O <=> 3'-UMP (R03538, EC 3.1.4.16). Catalysed by 2',3'-cyclic-nucleotide 2'-phosphodiesterase / 3'-nucleotidase: E4191_14570; 2',3'-cyclic-nucleotide 2'-phosphodiesterase: E4191_04635.
  3'-UMP => Uridine. 3'-UMP + H2O <=> Uridine + Orthophosphate (R01877, EC 3.1.3.6). Catalysed by 2',3'-cyclic-nucleotide 2'-phosphodiesterase / 3'-nucleotidase: E4191_14570; 5'/3'-nucleotidase: surE.
  2',3'-Cyclic CMP => 3'-CMP. 2',3'-Cyclic CMP + H2O <=> 3'-CMP (R03929, EC 3.1.4.16). Catalysed by 2',3'-cyclic-nucleotide 2'-phosphodiesterase / 3'-nucleotidase: E4191_14570; 2',3'-cyclic-nucleotide 2'-phosphodiesterase: E4191_04635.
  3'-CMP => Cytidine. 3'-CMP + H2O <=> Cytidine + Orthophosphate (R02370, EC 3.1.3.6). Catalysed by 2',3'-cyclic-nucleotide 2'-phosphodiesterase / 3'-nucleotidase: E4191_14570; 5'/3'-nucleotidase: surE.

[Compounds on the reference map, across all species]
UDP; DNA; RNA; CMP; CTP; L-Glutamine; UTP; Urea; beta-Alanine; UMP; Uracil; CDP; 5-Phospho-alpha-D-ribose 1-diphosphate; Carbamoyl phosphate; Thymine; Thymidine; 3-Oxopropanoate; dCMP; Orotate; Uridine; (S)-Dihydroorotate; dTDP; dTMP; dUMP; Cytosine; Malonate; 5,6-Dihydrouracil; N-Carbamoyl-L-aspartate; dCTP; dTTP; dUTP; Cytidine; Deoxyuridine; 2-Deoxy-D-ribose 1-phosphate; dCDP; Barbiturate; Deoxycytidine; 3',5'-Cyclic CMP; 3-Hydroxypropanoate; Orotidine 5'-phosphate; Pseudouridine 5'-phosphate; (R)-3-Amino-2-methylpropanoate; dUDP; 3'-UMP; Carbamate; Pseudouridine; Methylmalonate; 2',3'-Cyclic CMP; 2',3'-Cyclic UMP; 5-Methylcytosine; 3-Ureidopropionate; 5-Hydroxymethyldeoxycytidylate; 5-Methylbarbiturate; 3'-CMP; P1,P4-Bis(5'-uridyl) tetraphosphate; 2'-Deoxy-5-hydroxymethylcytidine-5'-diphosphate; 2'-Deoxy-5-hydroxymethylcytidine-5'-triphosphate; 3-Oxo-3-ureidopropanoate; (Z)-3-Ureidoacrylate peracid; (Z)-3-Peroxyaminoacrylate; Aminoacrylate; Ureidoacrylate; 3-Oxo-3-ureidoisobutyrate; (R)-5,6-Dihydrothymine; (R)-3-Ureidoisobutyrate; 3',5'-Cyclic UMP

The pathway described above: Pyrimidine metabolism - Paracoccus liaowanqingii
KEGG pathway plia00240
Class: Metabolism > Nucleotide metabolism

[Modules complete in this genome]
  Pyrimidine degradation, uracil => beta-alanine, thymine => 3-aminoisobutanoate (M00046)
  Pyrimidine ribonucleotide biosynthesis, UMP => UDP/UTP,CDP/CTP (M00052)

[Related pathways]
  Pentose phosphate pathway; Arginine biosynthesis; Alanine, aspartate and glutamate metabolism; Valine, leucine and isoleucine degradation; beta-Alanine metabolism
